Phospholipid metabolism in Paraburkholderia acidiphila

Class: Lipid metabolism. Proteins placed by automatic annotation (unreviewed entries).

Member: acyl phosphate:glycerol-3-phosphate acyltransferase (EC 2.3.1.275). Genes: plsY (FAZ97_02660, A0A7Z2G293)
  an acyl phosphate + sn-glycerol 3-phosphate = a 1-acyl-sn-glycero-3-phosphate + phosphate [RHEA:34075]
Member: phosphate acyltransferase (EC 2.3.1.274). Genes: plsX (FAZ97_09795, A0A7Z2G560)
  a fatty acyl-[ACP] + phosphate = an acyl phosphate + holo-[ACP] [RHEA:42292]
